One subsystem of AGORA2 Clostridium tyrobutyricum UC7086, a genome-scale metabolic model of Clostridium tyrobutyricum UC7086, version 2.01: 29 reactions and 30 genes.

reaction | equation | compartment | EC | gene rule | PMID
5-Formyltetrahydrofolate:L-glutamate N-formiminotransferase | 5-formyltetrahydrofolate(2-) + L-glutamate <-> proton + N-Formyl-L-glutamate + 5,6,7,8-Tetrahydrofolate | cytosol | - | B380_RS0101330 or WP_017750668.1 | -
Dihydrofolate Reductase | 7,8-Dihydrofolate + proton + Nicotinamide adenine dinucleotide phosphate - reduced <-> Nicotinamide adenine dinucleotide phosphate + 5,6,7,8-Tetrahydrofolate | cytosol | 1.5.1.3 | 1212547.3.1445_12.peg or 1212547.3.525_16.peg | -
TetrahydrofolateL-glutamate gamma-ligase (ADP-forming) | ATP + L-glutamate + 5,6,7,8-Tetrahydrofolate -> ADP + proton + hydrogenphosphate + Tetrahydrofolyl-[Glu](2) | cytosol | 6.3.2.17 | 1212547.3.817_11_19.peg | -
Formate-Tetrahydrofolate Ligase | ATP + Formate + 5,6,7,8-Tetrahydrofolate -> 10-Formyltetrahydrofolate + ADP + hydrogenphosphate | cytosol | 6.3.2.17 | B380_RS0107715 or CTK_RS12900 [WP_017751898.1] | -
Folylpolyglutamate Synthetase (10Fthf) | 10-Formyltetrahydrofolate + ATP + 4 L-glutamate -> 10-formyltetrahydrofolate-[Glu](5) + ADP + 3 Water + proton + hydrogenphosphate | cytosol | 6.3.2.17 | B380_RS0104160 and B380_RS0104160 | -
Methenyltetrahydrofolate Cyclohydrolase | Water + 5,10-Methenyltetrahydrofolate <-> 10-Formyltetrahydrofolate + proton | cytosol | 3.5.4.9 | (B380_RS0107715 or CTK_RS12900 [WP_017751898.1]) or (B380_RS0107725 and B380_RS0107725) | -
Glutamate formiminotransferase (EC 2.1.2.5) @ Glutamate formyltransferase | 5-Formiminotetrahydrofolate + L-glutamate <-> N-Formimidoyl-L-glutamate + proton + 5,6,7,8-Tetrahydrofolate | cytosol | 2.1.2.5 | WP_017750668.1 or B380_RS0101330 | -
Glycine Cleavage System | Glycine + Nicotinamide adenine dinucleotide + 5,6,7,8-Tetrahydrofolate -> Carbon dioxide + 5,10-Methylenetetrahydrofolate + Nicotinamide adenine dinucleotide - reduced + Ammonium | cytosol | 2.1.2.10 | purN [WP_017751315.1] or B380_RS0104655 | -
methylenetetrahydrofolate reductase NADPH2 | 5-Methyltetrahydrofolate + Nicotinamide adenine dinucleotide phosphate <-> 2 proton + 5,10-Methylenetetrahydrofolate + Nicotinamide adenine dinucleotide phosphate - reduced | cytosol | 1.5.1.20 | B380_RS0104050 | -
Methylenetetrahydrofolate Dehydrogenase (NADP) | 5,10-Methylenetetrahydrofolate + Nicotinamide adenine dinucleotide phosphate <-> 5,10-Methenyltetrahydrofolate + Nicotinamide adenine dinucleotide phosphate - reduced | cytosol | 1.5.1.5 | B380_RS0107725 and B380_RS0107725 | -
aminomethyltransferase | 5-formyltetrahydrofolate(2-) + proton <-> Water + 5,10-Methenyltetrahydrofolate | cytosol | - | purN [WP_017751315.1] or B380_RS0104655 | -
Formiminotetrahydrofolate Cyclodeaminase (Ec 4.3.1.4) | 5-Formiminotetrahydrofolate + 2 proton <-> 5,10-Methenyltetrahydrofolate + Ammonium | cytosol | 3.2.1.18 | B380_RS0107720 | -
Methylenetetrahydrofolate Dehydrogenase (NAD) | 5,10-Methylenetetrahydrofolate + Nicotinamide adenine dinucleotide <-> 5,10-Methenyltetrahydrofolate + Nicotinamide adenine dinucleotide - reduced | cytosol | 1.5.1.5 | WP_017751607.1 | -
rxn03005 | N2-Formyl-N1-(5-phospho-D-ribosyl)glycinamide + 2 proton + 5,6,7,8-Tetrahydrofolate <-> N1-(5-Phospho-D-ribosyl)glycinamide + Water + 5,10-Methenyltetrahydrofolate | cytosol | - | purN [WP_017751315.1] or B380_RS0104655 | -
alkaline phosphatase (Dihydroneopterin) | 7,8-dihydroneopterin 3-triphosphate(4-) + 3 Water -> Dihydroneopterin + 2 proton + 3 hydrogenphosphate | cytosol | 3.1.3.1 | CTK_RS00565 [WP_017751726.1] or B380_RS0102655 | -
dihydroneopterin aldolase | Dihydroneopterin -> 2-Amino-4-hydroxy-6-hydroxymethyl-7,8-dihydropteridine + glycolaldehyde | cytosol | 4.1.2.25 | 1212547.3.526_7.peg | -
dihydropteroate synthase | 2-Amino-4-hydroxy-6-hydroxymethyl-7,8-dihydropteridine + 4-Aminobenzoate -> Dihydropteroate + Water | cytosol | 2.5.1.15 | (B380_RS0102660 or WP_026093864.1) or aroA [WP_017752363.1] | -
dihydrofolate synthase | ATP + Dihydropteroate + L-glutamate -> ADP + 7,8-Dihydrofolate + proton + hydrogenphosphate | cytosol | 6.3.2.12 | 1212547.3.817_11_19.peg | -
dihydrofolate reductase | 7,8-Dihydrofolate + Nicotinamide adenine dinucleotide phosphate <-> Folate + Nicotinamide adenine dinucleotide phosphate - reduced | cytosol | 1.5.1.3 | B380_RS0107335 | -
2-amino-4-hydroxy-6-hydroxymethyldihydropteridine diphosphokinase | 2-Amino-4-hydroxy-6-hydroxymethyl-7,8-dihydropteridine + ATP -> 2-Amino-4-hydroxy-6-hydroxymethyl-7,8-dihydropteridine diphosphate + AMP + proton | cytosol | 2.7.6.3 | 1212547.3.526_7.peg | -
dihydropteroate synthase | 2-Amino-4-hydroxy-6-hydroxymethyl-7,8-dihydropteridine diphosphate + 4-Aminobenzoate -> Dihydropteroate + Diphosphate | cytosol | 2.5.1.15 | 1212547.3.525_16.peg | -
Meso-diaminopimelate D-dehydrogenase | meso-2,6-Diaminoheptanedioate + Water + Nicotinamide adenine dinucleotide phosphate <-> proton + L-2-Amino-6-oxopimelate + Nicotinamide adenine dinucleotide phosphate - reduced + Ammonium | cytosol | 1.4.1.16 | 1212547.3.1098.peg | -
Dihydroneopterin triphosphate pyrophosphatase | 7,8-dihydroneopterin 3-triphosphate(4-) + Water -> Dihydroneopterin monophosphate + proton + Diphosphate | cytosol | 3.6.1.- | - | -
Dihydroneopterin monophosphate dephosphorylase | Dihydroneopterin monophosphate + Water -> Dihydroneopterin + hydrogenphosphate | cytosol | 3.6.1.- | - | -
5-Formethyltetrahydrofolate Cyclo-Ligase | 5-formyltetrahydrofolate(2-) + ATP -> ADP + 5,10-Methenyltetrahydrofolate + hydrogenphosphate | cytosol | 6.3.3.2 | CTK_RS08290 [WP_017750554.1] or B380_RS0100750 | -
GTP 7, 8-8, 9-Dihydrolase | GTP + Water -> Formamidopyrimidine nucleoside triphosphate | cytosol | 3.5.4.16 | B380_RS0102650 or (WP_017753081.1 or WP_017752075.1 or B380_RS0103605 or B380_RS0113910 or B380_RS0108680) | -
Formamidopyrimidine Nucleoside Triphosphate 7, 8-8, 9-Dihydrolase | Formamidopyrimidine nucleoside triphosphate + Water -> 2,5-Diaminopyrimidine nucleoside triphosphate + Formate + proton | cytosol | 3.5.4.16 | B380_RS0102650 or (WP_017752075.1 or B380_RS0103605 or B380_RS0113910 or WP_017753081.1 or B380_RS0108680) | -
GTP 7, 8-8, 9-Dihydrolase | 2,5-Diaminopyrimidine nucleoside triphosphate -> 2,5-Diamino-6-(5-triphosphoryl-3,4-trihydroxy-2-oxopentyl)- amino-4-oxopyrimidine | cytosol | 3.5.4.16 | B380_RS0102650 or (WP_017753081.1 or WP_017752075.1 or B380_RS0103605 or B380_RS0113910 or B380_RS0108680) | -
2-Amino-4-Hydroxy-6- (Erythro-1, 2, 3-Trihydroxypropyl) Dihydropteridine Triphosphate 7, 8-8, 9-Dihydrolase | 7,8-dihydroneopterin 3-triphosphate(4-) + Water -> 2,5-Diamino-6-(5-triphosphoryl-3,4-trihydroxy-2-oxopentyl)- amino-4-oxopyrimidine | cytosol | 3.5.4.16 | B380_RS0102650 or (WP_017753081.1 or B380_RS0103605 or WP_017752075.1 or B380_RS0113910 or B380_RS0108680) | -

Genes: B380_RS0101330, WP_017750668.1, CTK_RS00565, B380_RS0102655, 1212547.3.1098.peg, B380_RS0107335, 1212547.3.1445_12.peg, 1212547.3.525_16.peg, 1212547.3.817_11_19.peg, 1212547.3.526_7.peg, B380_RS0102660, WP_026093864.1, aroA, purN, B380_RS0104655, B380_RS0107720, B380_RS0104160, CTK_RS08290, B380_RS0100750, B380_RS0107715, CTK_RS12900, B380_RS0104050, B380_RS0107725, WP_017751607.1, B380_RS0102650, WP_017753081.1, WP_017752075.1, B380_RS0103605, B380_RS0113910, B380_RS0108680

Subsystem: Folate metabolism